Organism: Alkalicoccobacillus porphyridii. Proteins placed by automatic annotation (unreviewed entries).

Other members. Genes: bioD (FN960_20770, A0A553ZSZ4)

Pathway: biotin biosynthesis (cofactor biosynthesis) in Alkalicoccobacillus porphyridii.
